Organism: Aquirufa nivalisilvae HME7025, genome GCF_003143535.1 (Bacteroidota); 8 of 11 orthologous groups of one pathway present.

- Gdh, Glucose 1-dehydrogenase (COG1063; EC 1.1.1.47): HME7025_RS03955 (WP_109322396.1, 342 aa), HME7025_RS07950 (WP_109323123.1, 332 aa), HME7025_RS10660 (WP_109323847.1, 339 aa), HME7025_RS12430 (WP_109324519.1, 706 aa)
- Gld, Glucose 1-dehydrogenase (COG2303; EC 1.1.5.9): HME7025_RS00005 (WP_109321668.1, 565 aa), HME7025_RS01055 (WP_109321866.1, 572 aa), HME7025_RS03010 (WP_109322222.1, 570 aa), HME7025_RS03900 (WP_109322385.1, 572 aa), HME7025_RS05930 (WP_109322746.1, 569 aa), HME7025_RS09960 (WP_109323501.1, 584 aa), HME7025_RS10765 (WP_109323905.1, 536 aa), HME7025_RS12695 (WP_109324621.1, 567 aa)
- Gnl, Gluconolactonase (COG3386; EC 3.1.1.17): HME7025_RS03005 (WP_109324945.1, 340 aa), HME7025_RS05185 (WP_109322614.1, 270 aa)
- GntF, Gluconate kinase (COG1070; EC 2.7.1.12): HME7025_RS07200 (WP_109322985.1, 491 aa), HME7025_RS09490 (WP_226998203.1, 460 aa)
- Gad, Gluconate dehydratase (COG4948; EC 4.2.1.39): HME7025_RS05905 (WP_109322741.1, 364 aa), HME7025_RS09535 (WP_109323414.1, 340 aa)
- CutA, Glyceraldehyde dehydrogenase large chain (COG1529; EC 1.2.99.8): HME7025_RS05795 (WP_109322722.1, 726 aa), HME7025_RS09455 (WP_109323399.1, 709 aa), HME7025_RS13220 (WP_109324806.1, 744 aa), HME7025_RS13245 (WP_109324811.1, 744 aa)
- CutC, Glyceraldehyde dehydrogenase small chain (COG2080; EC 1.2.99.8): HME7025_RS05790 (WP_109322721.1, 162 aa), HME7025_RS09460 (WP_109323400.1, 161 aa), HME7025_RS13225 (WP_317046257.1, 152 aa)
- GarK, Glycerate 2-kinase (COG1929; EC 2.7.1.165): HME7025_RS01150 (WP_109321883.1, 383 aa)
Not found in this genome: GntK (COG3265), CutB (COG1319), GckA (COG2379)

Pathway or system: Non-phosphorylated Entner-Doudoroff pathway.
